MapMan bin: Phytohormone action > strigolactone > perception and signal transduction > signal transducer (MAX2)
Species: Cucumis sativus L.
Database: MapMan bin assignment (PLAZA 5.0)
Identifier: 11.9.2.2
Parent bin: Phytohormone action > strigolactone > perception and signal transduction

Genes assigned to this bin (1):
- CsaV3_7G005710
